Sec pathway in Nitrospina watsonii 347

Genome GCF_946900835.1 (Other_Bacteria); 7 of 9 orthologous groups present.

- SecA, Preprotein translocase subunit SecA (COG0653): QML71_RS08230 (WP_282011445.1, 855 aa)
- SecE, Preprotein translocase subunit SecE (COG0690): QML71_RS12620 (WP_282012284.1, 62 aa)
- SecG, Protein translocase subunit SecG (COG1314): QML71_RS07540 (WP_282011309.1, 105 aa)
- SecY, Preprotein translocase subunit SecY (COG0201): QML71_RS12460 (WP_282012255.1, 438 aa)
- Srp, Signal recognition particle GTPase Srp/Ffh (COG0541): QML71_RS10635 (WP_282011902.1, 450 aa)
- FtsY, Signal recognition particle GTPase FtsY (COG0552): QML71_RS10250 (WP_282011827.1, 318 aa)
- YidC, Membrane protein insertase Oxa1/YidC/SpoIIIJ (COG0706): QML71_RS02670 (WP_282010355.1, 557 aa)
Not found in this genome: SecB (COG1952), Oxa1 (COG1422)
